EMBL GEMs Kordia algicida OT 1: Valine, leucine, and isoleucine metabolism
Organism: Kordia algicida OT 1
20 reactions and 16 genes.
The model file names no subsystems; reactions are grouped by the subsystem or pathway that their identifiers have in BiGG, VMH, KEGG or MetaCyc, so a group may be only a fragment of its pathway.

1. 3-hydroxyisobutyryl-CoA hydrolase, EC 3.1.2.4
   H2O + (S)-3-Hydroxyisobutyryl-CoA -> CoA + H+ + 3-Hydroxy-2-methylpropanoate  (cytosol)

2. Acetolactate synthase, EC 2.2.1.6
   H+ + 2 Pyruvate -> (S)-2-Acetolactate + CO2  (cytosol)
   Genes: (WP_007093848.1 and WP_007095715.1) or (WP_007095715.1 and WP_007095716.1)

3. Ketol-acid reductoisomerase (2,3-dihydroxy-3-methylbutanoate), EC 1.1.1.86
   (R)-2,3-Dihydroxy-3-methylbutanoate + NADP+ <-> (S)-2-Acetolactate + H+ + NADPH  (cytosol)
   Genes: WP_007095714.1

4. Acyl CoA dehydrogenase  isobutyryl CoA, EC 1.3.99.2
   O2 + 2 Isobutyryl-CoA -> 2 H2O + 2 2-Methylprop-2-enoyl-CoA  (cytosol)
   Genes: WP_007092952.1 or WP_007097030.1

5. Dihydroxy-acid dehydratase (2,3-dihydroxy-3-methylbutanoate), EC 4.2.1.9
   (R)-2,3-Dihydroxy-3-methylbutanoate -> 3-Methyl-2-oxobutanoate + H2O  (cytosol)
   Genes: WP_007095717.1

6. 2-isopropylmalate synthase, EC 2.3.3.13
   3-Methyl-2-oxobutanoate + Acetyl-CoA + H2O -> 3-Carboxy-3-hydroxy-4-methylpentanoate + CoA + H+  (cytosol)
   Genes: WP_007095580.1

7. 2-isopropylmalate hydratase, EC 4.2.1.33
   2-Isopropylmaleate + H2O <-> 3-Carboxy-3-hydroxy-4-methylpentanoate  (cytosol)
   Genes: WP_007095581.1 or (WP_007095581.1 and WP_007095582.1)

8. Valine dehydrogenase, EC 1.4.1.23, 1.4.1.9
   H2O + NAD+ + L-Valine <-> 3-Methyl-2-oxobutanoate + H+ + NADH + Ammonium  (cytosol)
   Genes: WP_007094091.1

9. Valine transaminase, EC 2.6.1.6
   2-Oxoglutarate + L-Valine <-> 3-Methyl-2-oxobutanoate + L-Glutamate  (cytosol)
   Genes: WP_007095718.1 or WP_007096649.1

10. Isoleucine transaminase, EC 2.6.1.42
   2-Oxoglutarate + L-Isoleucine <-> (S)-3-Methyl-2-oxopentanoate + L-Glutamate  (cytosol)
   Genes: WP_007095718.1 or WP_007096649.1

11. Leucine transaminase, EC 2.6.1.67
   2-Oxoglutarate + L-Leucine <-> 4-Methyl-2-oxopentanoate + L-Glutamate  (cytosol)
   Genes: WP_007095718.1 or WP_007096649.1

12. Leucine transaminase (irreversible), EC 2.6.1.67
   4-Methyl-2-oxopentanoate + L-Glutamate -> 2-Oxoglutarate + L-Leucine  (cytosol)
   Genes: WP_007095718.1

13. L leucine dehydrogenase, EC 1.4.1.9
   H2O + L-Leucine + NAD+ <-> 4-Methyl-2-oxopentanoate + H+ + NADH + Ammonium  (cytosol)
   Genes: WP_007094091.1

14. 3-isopropylmalate dehydrogenase, EC 1.1.1.85
   3-Carboxy-2-hydroxy-4-methylpentanoate + NAD+ -> 3-Carboxy-4-methyl-2-oxopentanoate + H+ + NADH  (cytosol)
   Genes: WP_007095583.1

15. 2-Oxo-4-methyl-3-carboxypentanoate decarboxylation, EC 1.1.1.85
   3-Carboxy-4-methyl-2-oxopentanoate + H+ -> 4-Methyl-2-oxopentanoate + CO2  (cytosol)
   Genes: none (spontaneous)

16. 3-isopropylmalate dehydratase, EC 4.2.1.33
   3-Carboxy-2-hydroxy-4-methylpentanoate <-> 2-Isopropylmaleate + H2O  (cytosol)
   Genes: WP_007095581.1 or (WP_007095581.1 and WP_007095582.1)

17. L-threonine deaminase, EC 4.3.1.19
   L-Threonine -> 2-Oxobutanoate + Ammonium  (cytosol)
   Genes: WP_007093278.1 or WP_007095713.1

18. 2-aceto-2-hydroxybutanoate synthase, EC 2.2.1.6
   2-Oxobutanoate + H+ + Pyruvate -> (S)-2-Aceto-2-hydroxybutanoate + CO2  (cytosol)
   Genes: (WP_007093848.1 and WP_007095715.1) or (WP_007095715.1 and WP_007095716.1)

19. Ketol-acid reductoisomerase (2-Acetolactate), EC 1.1.1.86
   (S)-2-Aceto-2-hydroxybutanoate + H+ + NADPH <-> (R)-2,3-Dihydroxy-3-methylpentanoate + NADP+  (cytosol)
   Genes: WP_007095714.1

20. Dihydroxy-acid dehydratase (2,3-dihydroxy-3-methylpentanoate), EC 4.2.1.9
   (R)-2,3-Dihydroxy-3-methylpentanoate -> (S)-3-Methyl-2-oxopentanoate + H2O  (cytosol)
   Genes: WP_007095717.1

Genes: WP_007093848.1, WP_007095715.1, WP_007095716.1, WP_007092952.1, WP_007097030.1, WP_007095717.1, WP_007095718.1, WP_007096649.1, WP_007095583.1, WP_007095581.1, WP_007095582.1, WP_007095580.1, WP_007095714.1, WP_007094091.1, WP_007093278.1, WP_007095713.1